Organism: Gottschalkia purinilytica. Proteins placed by automatic annotation (unreviewed entries).

Sub-pathway: UDP from UMP (UMPK route)
Step 1 of 1: UMP kinase (EC 2.7.4.22). Genes: pyrH (CLPU_5c01530, A0A0L0WBI5)
  UMP + ATP = UDP + ADP [RHEA:24400]

Sub-pathway: CTP from UDP
Step 2 of 2: CTP synthase (glutamine hydrolyzing) (EC 6.3.4.2). Genes: pyrG (CLPU_2c02190, A0A0L0WE60)
  UTP + L-glutamine + ATP + H2O = CTP + L-glutamate + ADP + phosphate + 2 H(+) [RHEA:26426]
  UTP + NH4(+) + ATP = CTP + ADP + phosphate + 2 H(+) [RHEA:16597]
  L-glutamine + H2O = L-glutamate + NH4(+) [RHEA:15889]

Pathway: CTP biosynthesis via de novo pathway (pyrimidine metabolism) in Gottschalkia purinilytica.
